Organism: Novipirellula galeiformis. Proteins placed by automatic annotation (unreviewed entries).

Sub-pathway: UDP from UMP (UMPK route)
Step 1 of 1: UMP kinase (EC 2.7.4.22). Genes: pyrH (Pla52o_23760, A0A5C6CNX9)
  UMP + ATP = UDP + ADP [RHEA:24400]

Sub-pathway: CTP from UDP
Step 2 of 2: CTP synthase (glutamine hydrolyzing) (EC 6.3.4.2). Genes: pyrG (Pla52o_03580, A0A5C6CRH7)
  UTP + L-glutamine + ATP + H2O = CTP + L-glutamate + ADP + phosphate + 2 H(+) [RHEA:26426]
  UTP + NH4(+) + ATP = CTP + ADP + phosphate + 2 H(+) [RHEA:16597]
  L-glutamine + H2O = L-glutamate + NH4(+) [RHEA:15889]

Pathway: CTP biosynthesis via de novo pathway (pyrimidine metabolism) in Novipirellula galeiformis.
